EMBL GEMs Thermoflexus hugenholtzii JAD2: Folate biosynthesis
Organism: Thermoflexus hugenholtzii JAD2
3 reactions and 1 gene.
The model file names no subsystems; reactions are grouped by the subsystem or pathway that their identifiers have in BiGG, VMH, KEGG or MetaCyc, so a group may be only a fragment of its pathway.

- Dihydroneopterin => Glycolaldehyde + 2 Amino 4 hydroxy 6 hydroxymethyl 7 8 dihydropteridine in the cytosol. Dihydroneopterin aldolase, no gene assigned.
- 4-Aminobenzoate + 2 Amino 4 hydroxy 6 hydroxymethyl 7 8 dihydropteridine => Dihydropteroate + H2O in the cytosol. Dihydropteroate synthase, encoded by folP.
- Chorismate + Ammonium => 4-amino-4-deoxychorismate + H2O in the cytosol. PABB (EC 2.6.1.85), no gene assigned.